Organism: Streptomyces arboris. Proteins placed by automatic annotation (unreviewed entries).

Sub-pathway: XMP from IMP
Step 1 of 1: IMP dehydrogenase (EC 1.1.1.205). Genes: guaB (F5983_05895, A0A5N5ETI6)
  IMP + NAD(+) + H2O = XMP + NADH + H(+) [RHEA:11708]

Pathway: XMP biosynthesis via de novo pathway (purine metabolism) in Streptomyces arboris.
